# Phytohormone action > strigolactone > biosynthesis > monooxygenase (MAX1)

Organism: Zostera marina
Source: MapMan bin assignment (PLAZA 5.0)

Genes assigned to this bin (2):
- Zosma01g05520
- Zosma06g25130

Identifier: 11.9.1.4
Parent bin: Phytohormone action > strigolactone > biosynthesis
